MapMan bin: Amino acid metabolism > biosynthesis > pyruvate family > pyruvate-derived amino acids > leucine > 3-isopropylmalate dehydrogenase
Species: Brassica rapa
Database: MapMan bin assignment (PLAZA 5.0)
Identifier: 4.1.3.2.5.3
Parent bin: Amino acid metabolism > biosynthesis > pyruvate family > pyruvate-derived amino acids > leucine

Genes assigned to this bin (5):
- BraA07t32014Z
- BraA02t05207Z
- BraA02t07338Z
- BraA02t07340Z
- BraA02t07337Z
